2-deoxy-D-ribose 1-phosphate degradation in Acanthopleuribacter pedis

Class: Carbohydrate degradation. Proteins placed by automatic annotation (unreviewed entries).

Sub-pathway: D-glyceraldehyde 3-phosphate and acetaldehyde from 2-deoxy-alpha-D-ribose 1-phosphate
Step 2 of 2: deoxyribose-phosphate aldolase (EC 4.1.2.4). Genes: deoC (J3U88_07890, A0A8J7Q596)
  2-deoxy-D-ribose 5-phosphate = D-glyceraldehyde 3-phosphate + acetaldehyde [RHEA:12821]
